Organism: Planktosalinus lacus. Proteins placed by automatic annotation (unreviewed entries).

Sub-pathway: L-alanine and anthranilate from L-kynurenine
Step 1 of 1: kynureninase (EC 3.7.1.3). Genes: kynU (GCM10011312_09390, A0A8J2Y5S2)
  3-hydroxy-L-kynurenine + H2O = 3-hydroxyanthranilate + L-alanine + H(+) [RHEA:25143]
  L-kynurenine + H2O = anthranilate + L-alanine + H(+) [RHEA:16813]

Pathway: L-kynurenine degradation (amino-acid degradation) in Planktosalinus lacus.
